Pathway: Xylene degradation - Stenotrophomonas sp. KCTC 12332
KEGG pathway stek00622
Organism: Stenotrophomonas sp. KCTC 12332 (Prokaryotes > Bacteria > other Gammaproteobacteria > Stenotrophomonas)
The steps and any description are KEGG's general ones. This genome's genes are matched to them by orthology.
Class: Metabolism > Xenobiotics biodegradation and metabolism

## Xylene degradation, xylene => methylbenzoate (module M00537, partly present)
1) p-Xylene => 4-Methylbenzyl alcohol. Reaction R05288. No gene is listed for this step.
2) 4-Methylbenzyl alcohol => p-Tolualdehyde. 4-Methylbenzyl alcohol + NAD+ <=> p-Tolualdehyde + NADH + H+ (R05282, EC 1.1.1.90). Catalysed by aryl-alcohol dehydrogenase: AXG53_07140.
3) p-Tolualdehyde => Toluate. p-Tolualdehyde + NADP+ + H2O <=> Toluate + NADPH + H+ (R05289, EC 1.2.1.28). Catalysed by benzaldehyde dehydrogenase (NAD): AXG53_07145.
4) New starting compound: o-Xylene => 2-Methylbenzyl alcohol. Reaction R05442. No gene is listed for this step.
5) 2-Methylbenzyl alcohol => 2-Methylbenzaldehyde. 2-Methylbenzyl alcohol + NAD+ <=> 2-Methylbenzaldehyde + NADH + H+ (R05348, EC 1.1.1.90). Catalysed by aryl-alcohol dehydrogenase: AXG53_07140.
6) 2-Methylbenzaldehyde => o-Toluate. 2-Methylbenzaldehyde + NADP+ + H2O <=> o-Toluate + NADPH + H+ (R05663, EC 1.2.1.28). Catalysed by benzaldehyde dehydrogenase (NAD): AXG53_07145.
7) New starting compound: m-Xylene => 3-Methylbenzyl alcohol. Reaction R05443. No gene is listed for this step.
8) 3-Methylbenzyl alcohol => 3-Methylbenzaldehyde. 3-Methylbenzyl alcohol + NAD+ <=> 3-Methylbenzaldehyde + NADH + H+ (R05347, EC 1.1.1.90). Catalysed by aryl-alcohol dehydrogenase: AXG53_07140.
9) 3-Methylbenzaldehyde => m-Methylbenzoate. 3-Methylbenzaldehyde + NADP+ + H2O <=> m-Methylbenzoate + NADPH + H+ (R05664, EC 1.2.1.28). Catalysed by benzaldehyde dehydrogenase (NAD): AXG53_07145.

## Further reactions
2-Hydroxy-2,4-pentadienoate => 4-Hydroxy-2-oxopentanoate. 2-Hydroxy-2,4-pentadienoate + H2O <=> 4-Hydroxy-2-oxopentanoate (R02601, EC 4.2.1.80). Catalysed by 2-keto-4-pentenoate hydratase: AXG53_17725.
